Organism: Elaeis guineensis
Source: MapMan bin assignment (PLAZA 5.0)

Genes assigned to this bin (1):
- p5.00_sc00017_p0261

MapMan bin: Protein biosynthesis > organelle machinery > plastidial ribosome > plastidial ribosome-associated proteins > ribosome biogenesis factor (CRASS)
Identifier: 17.7.2.3.3
Parent bin: Protein biosynthesis > organelle machinery > plastidial ribosome > plastidial ribosome-associated proteins
